L-lysine biosynthesis via AAA pathway in Claviceps purpurea 20.1

Class: Amino-acid biosynthesis. Proteins placed by automatic annotation (unreviewed entries).

Sub-pathway: L-alpha-aminoadipate from 2-oxoglutarate
Step 1 of 5: homocitrate synthase (EC 2.3.3.14). Genes: CPUR_01235 (M1VZ21), CPUR_07837 (M1WI59)
  acetyl-CoA + 2-oxoglutarate + H2O = (2R)-homocitrate + CoA + H(+) [RHEA:12929]
Step 3 of 5: homoaconitate hydratase (EC 4.2.1.36). Genes: CPUR_02893 (M1W0C3)
  (2R,3S)-homoisocitrate = cis-homoaconitate + H2O [RHEA:15485]

Sub-pathway: L-lysine from L-alpha-aminoadipate (fungal route)
Step 1 of 3: L-2-aminoadipate reductase (EC 1.2.1.95); L-aminoadipate-semialdehyde dehydrogenase (EC 1.2.1.31). Genes: CPUR_00330 (M1VY11)
  (S)-2-amino-6-oxohexanoate + AMP + diphosphate + NADP(+) = L-2-aminoadipate + NADPH + ATP + H(+) [RHEA:46936]
  (S)-2-amino-6-oxohexanoate + NADP(+) + H2O = L-2-aminoadipate + NADPH + 2 H(+) [RHEA:12304]
  (S)-2-amino-6-oxohexanoate + NAD(+) + H2O = L-2-aminoadipate + NADH + 2 H(+) [RHEA:12308]
Step 3 of 3: saccharopine dehydrogenase (NAD(+), L-lysine-forming) (EC 1.5.1.7). Genes: CPUR_00912 (M1W5T0)
  L-saccharopine + NAD(+) + H2O = L-lysine + 2-oxoglutarate + NADH + H(+) [RHEA:12440]
